Pathway: Vitamin digestion and absorption - Ascochyta rabiei
KEGG pathway arab04977
Organism: Ascochyta rabiei (Eukaryotes > Fungi > Ascomycetes > Dothideomycetes)
Projected from a reference pathway through KEGG orthologs, so not all of it need apply to this organism.
Class: Organismal Systems > Digestive system

Genes
  EKO05_0002332: uncharacterized protein [K14617]
  EKO05_0002893: ATP-binding cassette glutathione S-conjugate transporter ycf1 [K05665; EC 7.6.2.3]
